MapMan bin: RNA processing > pre-mRNA splicing > spliceosome-associated non-snRNP MOS4-associated complex (MAC) > core components > component PRL1/MAC2
Species: Carpinus fangiana
Database: MapMan bin assignment (PLAZA 5.0)
Identifier: 16.2.5.1.3
Parent bin: RNA processing > pre-mRNA splicing > spliceosome-associated non-snRNP MOS4-associated complex (MAC) > core components

Genes assigned to this bin (1):
- Cfa002537
